Organism: Weissella cibaria. Proteins placed by automatic annotation (unreviewed entries).

Sub-pathway: XMP from xanthine
Step 1 of 1: xanthine phosphoribosyltransferase (EC 2.4.2.22). Genes: xpt (QX99_00670, A0A0D1M0P9)
  XMP + diphosphate = xanthine + 5-phospho-alpha-D-ribose 1-diphosphate [RHEA:10800]

Pathway: XMP biosynthesis via salvage pathway (purine metabolism) in Weissella cibaria.
